# Lipoic acid metabolism - Culex quinquefasciatus (southern house mosquito)
KEGG pathway cqu00785
Organism: Culex quinquefasciatus (southern house mosquito) (Eukaryotes > Animals > Insects > Diptera)
Genes are placed on KEGG's reference pathway by orthology. The organism may not use every step.
Class: Metabolism > Metabolism of cofactors and vitamins

Pyruvate oxidation, pyruvate => acetyl-CoA (module M00307, complete in this genome):
Step 1: Pyruvate + Thiamin diphosphate => 2-(alpha-Hydroxyethyl)thiamine diphosphate. Pyruvate + Thiamin diphosphate <=> 2-(alpha-Hydroxyethyl)thiamine diphosphate + CO2 (R00014, EC 1.2.4.1). Catalysed by pyruvate dehydrogenase E1 component subunit alpha: CpipJ_CPIJ001456, CpipJ_CPIJ004390, CpipJ_CPIJ014889; pyruvate dehydrogenase E1 component subunit beta: CpipJ_CPIJ016430.
Step 2: 2-(alpha-Hydroxyethyl)thiamine diphosphate + Enzyme N6-(lipoyl)lysine <=> [Dihydrolipoyllysine-residue acetyltransferase] S-acetyldihydrolipoyllysine + Thiamin diphosphate (R03270, EC 1.2.4.1). Catalysed by pyruvate dehydrogenase E1 component subunit alpha: CpipJ_CPIJ001456, CpipJ_CPIJ004390, CpipJ_CPIJ014889; pyruvate dehydrogenase E1 component subunit beta: CpipJ_CPIJ016430.
Step 3: [Dihydrolipoyllysine-residue acetyltransferase] S-acetyldihydrolipoyllysine => Acetyl-CoA + Enzyme N6-(dihydrolipoyl)lysine. Acetyl-CoA + Enzyme N6-(dihydrolipoyl)lysine <=> CoA + [Dihydrolipoyllysine-residue acetyltransferase] S-acetyldihydrolipoyllysine (R02569, EC 2.3.1.12). Catalysed by pyruvate dehydrogenase E2 component (dihydrolipoyllysine-residue acetyltransferase): CpipJ_CPIJ014073, CpipJ_CPIJ016647.
Alternative to steps 1-3: Pyruvate => Acetyl-CoA. Pyruvate + CoA + NAD+ <=> Acetyl-CoA + CO2 + NADH + H+ (R00209, EC 1.2.1.104). Catalysed by pyruvate dehydrogenase E1 component subunit alpha: CpipJ_CPIJ001456, CpipJ_CPIJ004390, CpipJ_CPIJ014889; pyruvate dehydrogenase E1 component subunit beta: CpipJ_CPIJ016430; dihydrolipoyl dehydrogenase: CpipJ_CPIJ013983, CpipJ_CPIJ019726; pyruvate dehydrogenase E2 component (dihydrolipoyllysine-residue acetyltransferase): CpipJ_CPIJ014073, CpipJ_CPIJ016647.
Step 4: Enzyme N6-(dihydrolipoyl)lysine <=> Enzyme N6-(lipoyl)lysine. Enzyme N6-(dihydrolipoyl)lysine + NAD+ <=> Enzyme N6-(lipoyl)lysine + NADH + H+ (R07618, EC 1.8.1.4). Catalysed by dihydrolipoyl dehydrogenase: CpipJ_CPIJ013983, CpipJ_CPIJ019726.

Glycine cleavage system (module M00621, complete in this genome):
Step 1: Glycine + Lipoylprotein <=> [Protein]-S8-aminomethyldihydrolipoyllysine + CO2 (R03425, EC 1.4.4.2). Catalysed by glycine cleavage system P protein (glycine dehydrogenase): CpipJ_CPIJ003287.
Step 2: [Protein]-S8-aminomethyldihydrolipoyllysine + Tetrahydrofolate <=> Dihydrolipoylprotein + 5,10-Methylenetetrahydrofolate + Ammonia (R04125, EC 2.1.2.10). Catalysed by glycine cleavage system T protein (aminomethyltransferase): CpipJ_CPIJ014981.
Step 3: Dihydrolipoylprotein <=> Lipoylprotein. Dihydrolipoylprotein + NAD+ <=> Lipoylprotein + NADH + H+ (R03815, EC 1.8.1.4). Catalysed by dihydrolipoyl dehydrogenase: CpipJ_CPIJ013983, CpipJ_CPIJ019726.
Step 4: From the substrate of step 2: Glycine + Tetrahydrofolate => Ammonia + 5,10-Methylenetetrahydrofolate. Glycine + Tetrahydrofolate + NAD+ <=> 5,10-Methylenetetrahydrofolate + Ammonia + CO2 + NADH + H+ (R01221, EC 1.4.1.27). Catalysed by glycine cleavage system P protein (glycine dehydrogenase): CpipJ_CPIJ003287; dihydrolipoyl dehydrogenase: CpipJ_CPIJ013983, CpipJ_CPIJ019726; glycine cleavage system T protein (aminomethyltransferase): CpipJ_CPIJ014981; glycine cleavage system H protein: CpipJ_CPIJ016638.

Lipoic acid biosynthesis, animals and bacteria, octanoyl-ACP => dihydrolipoyl-H => dihydrolipoyl-E2 (module M00883, complete in this genome):
Step 1: Octanoyl-[acp] => [Glycine cleavage system H]-N6-octanoyl-L-lysine. Octanoyl-[acp] + Glycine cleavage system H <=> [Glycine cleavage system H]-N6-octanoyl-L-lysine + Acyl-carrier protein (R12428, EC 2.3.1.181). Catalysed by lipoyl(octanoyl) transferase 2: CpipJ_CPIJ006313.
Step 2: [Glycine cleavage system H]-N6-octanoyl-L-lysine => Dihydrolipoylprotein. [Glycine cleavage system H]-N6-octanoyl-L-lysine + [Fe-S] cluster scaffold protein carrying a [4Fe-4S]2+ cluster + 2 S-Adenosyl-L-methionine + 2 Reduced [2Fe-2S] ferredoxin + 8 H+ <=> Dihydrolipoylprotein + [Fe-S] cluster scaffold protein + 2 Hydrogen sulfide + 4 Fe2+ + 2 L-Methionine + 2 5'-Deoxyadenosine + 2 Oxidized [2Fe-2S] ferredoxin (R12424, EC 2.8.1.8). Catalysed by lipoyl synthase: CpipJ_CPIJ004250.
Step 3: Dihydrolipoylprotein => Enzyme N6-(dihydrolipoyl)lysine. Dihydrolipoylprotein + Lipoyl-carrier protein E2 <=> Glycine cleavage system H + Enzyme N6-(dihydrolipoyl)lysine (R12432, EC 2.3.1.204). Catalysed by lipoyltransferase 1: CpipJ_CPIJ006031.

Lipoic acid biosynthesis, plants and bacteria, octanoyl-ACP => dihydrolipoyl-E2/H (module M00881, partly present):
Step 1: Octanoyl-[acp] => [Lipoyl-carrier protein E2]-N6-octanoyl-L-lysine. Octanoyl-[acp] + Lipoyl-carrier protein E2 <=> [Lipoyl-carrier protein E2]-N6-octanoyl-L-lysine + Acyl-carrier protein (R12427, EC 2.3.1.181). Catalysed by lipoyltransferase 1: CpipJ_CPIJ006031.
Step 2: [Lipoyl-carrier protein E2]-N6-octanoyl-L-lysine => Enzyme N6-(dihydrolipoyl)lysine. [Lipoyl-carrier protein E2]-N6-octanoyl-L-lysine + [Fe-S] cluster scaffold protein carrying a [4Fe-4S]2+ cluster + 2 S-Adenosyl-L-methionine + 2 Reduced [2Fe-2S] ferredoxin + 8 H+ <=> Enzyme N6-(dihydrolipoyl)lysine + [Fe-S] cluster scaffold protein + 2 Hydrogen sulfide + 4 Fe2+ + 2 L-Methionine + 2 5'-Deoxyadenosine + 2 Oxidized [2Fe-2S] ferredoxin (R12423, EC 2.8.1.8). Catalysed by lipoyl synthase: CpipJ_CPIJ004250.
Step 3: From the substrate of step 1: Octanoyl-[acp] => [Glycine cleavage system H]-N6-octanoyl-L-lysine. Reaction R12428 (CpipJ_CPIJ006313), as in step 1 of module M00883.
Step 4: [Glycine cleavage system H]-N6-octanoyl-L-lysine => Dihydrolipoylprotein. Reaction R12424 (CpipJ_CPIJ004250), as in step 2 of module M00883.

Further reactions:
Links Enzyme N6-(dihydrolipoyl)lysine + 2-Methylpropanoyl-CoA and [Dihydrolipoyllysine-residue (2-methylpropanoyl)transferase] S-(2-methylpropanoyl)dihydrolipoyllysine. 2-Methylpropanoyl-CoA + Enzyme N6-(dihydrolipoyl)lysine <=> CoA + [Dihydrolipoyllysine-residue (2-methylpropanoyl)transferase] S-(2-methylpropanoyl)dihydrolipoyllysine (R02662, EC 2.3.1.168). Catalysed by 2-oxoisovalerate dehydrogenase E2 component (dihydrolipoyl transacylase): CpipJ_CPIJ006326.
Links Enzyme N6-(dihydrolipoyl)lysine + (S)-2-Methylbutanoyl-CoA and [Dihydrolipoyllysine-residue (2-methylpropanoyl)transferase] S-(2-methylbutanoyl)dihydrolipoyllysine. (S)-2-Methylbutanoyl-CoA + Enzyme N6-(dihydrolipoyl)lysine <=> CoA + [Dihydrolipoyllysine-residue (2-methylpropanoyl)transferase] S-(2-methylbutanoyl)dihydrolipoyllysine (R03174, EC 2.3.1.168). Catalysed by 2-oxoisovalerate dehydrogenase E2 component (dihydrolipoyl transacylase): CpipJ_CPIJ006326.
Links Enzyme N6-(dihydrolipoyl)lysine + 3-Methylbutanoyl-CoA and [Dihydrolipoyllysine-residue (2-methylpropanoyl)transferase] S-(3-methylbutanoyl)dihydrolipoyllysine. 3-Methylbutanoyl-CoA + Enzyme N6-(dihydrolipoyl)lysine <=> CoA + [Dihydrolipoyllysine-residue (2-methylpropanoyl)transferase] S-(3-methylbutanoyl)dihydrolipoyllysine (R04097, EC 2.3.1.168). Catalysed by 2-oxoisovalerate dehydrogenase E2 component (dihydrolipoyl transacylase): CpipJ_CPIJ006326.
2-Oxoglutarate + Thiamin diphosphate => 3-Carboxy-1-hydroxypropyl-ThPP. 2-Oxoglutarate + Thiamin diphosphate <=> 3-Carboxy-1-hydroxypropyl-ThPP + CO2 (R00621, EC 1.2.4.2). Catalysed by 2-oxoglutarate dehydrogenase E1 component: CpipJ_CPIJ007338.
3-Carboxy-1-hydroxypropyl-ThPP + Enzyme N6-(lipoyl)lysine <=> [Dihydrolipoyllysine-residue succinyltransferase] S-succinyldihydrolipoyllysine + Thiamin diphosphate (R03316, EC 1.2.4.2). Catalysed by 2-oxoglutarate dehydrogenase E1 component: CpipJ_CPIJ007338.
Links Thiamin diphosphate + 3-Methyl-2-oxobutanoic acid and 2-Methyl-1-hydroxypropyl-ThPP. 3-Methyl-2-oxobutanoic acid + Thiamin diphosphate <=> 2-Methyl-1-hydroxypropyl-ThPP + CO2 (R07599, EC 1.2.4.4). Catalysed by 2-oxoisovalerate dehydrogenase E1 component subunit alpha: CpipJ_CPIJ011779; 2-oxoisovalerate dehydrogenase E1 component subunit beta: CpipJ_CPIJ014532.
Links 2-Methyl-1-hydroxypropyl-ThPP + Enzyme N6-(lipoyl)lysine and Thiamin diphosphate + [Dihydrolipoyllysine-residue (2-methylpropanoyl)transferase] S-(2-methylpropanoyl)dihydrolipoyllysine. 2-Methyl-1-hydroxypropyl-ThPP + Enzyme N6-(lipoyl)lysine <=> [Dihydrolipoyllysine-residue (2-methylpropanoyl)transferase] S-(2-methylpropanoyl)dihydrolipoyllysine + Thiamin diphosphate (R07600, EC 1.2.4.4). Catalysed by 2-oxoisovalerate dehydrogenase E1 component subunit alpha: CpipJ_CPIJ011779; 2-oxoisovalerate dehydrogenase E1 component subunit beta: CpipJ_CPIJ014532.
Links Thiamin diphosphate + 4-Methyl-2-oxopentanoate and 3-Methyl-1-hydroxybutyl-ThPP. 4-Methyl-2-oxopentanoate + Thiamin diphosphate <=> 3-Methyl-1-hydroxybutyl-ThPP + CO2 (R07601, EC 1.2.4.4). Catalysed by 2-oxoisovalerate dehydrogenase E1 component subunit alpha: CpipJ_CPIJ011779; 2-oxoisovalerate dehydrogenase E1 component subunit beta: CpipJ_CPIJ014532.
Links 3-Methyl-1-hydroxybutyl-ThPP + Enzyme N6-(lipoyl)lysine and Thiamin diphosphate + [Dihydrolipoyllysine-residue (2-methylpropanoyl)transferase] S-(3-methylbutanoyl)dihydrolipoyllysine. 3-Methyl-1-hydroxybutyl-ThPP + Enzyme N6-(lipoyl)lysine <=> [Dihydrolipoyllysine-residue (2-methylpropanoyl)transferase] S-(3-methylbutanoyl)dihydrolipoyllysine + Thiamin diphosphate (R07602, EC 1.2.4.4). Catalysed by 2-oxoisovalerate dehydrogenase E1 component subunit alpha: CpipJ_CPIJ011779; 2-oxoisovalerate dehydrogenase E1 component subunit beta: CpipJ_CPIJ014532.
Links Thiamin diphosphate + (S)-3-Methyl-2-oxopentanoic acid and 2-Methyl-1-hydroxybutyl-ThPP. (S)-3-Methyl-2-oxopentanoic acid + Thiamin diphosphate <=> 2-Methyl-1-hydroxybutyl-ThPP + CO2 (R07603, EC 1.2.4.4). Catalysed by 2-oxoisovalerate dehydrogenase E1 component subunit alpha: CpipJ_CPIJ011779; 2-oxoisovalerate dehydrogenase E1 component subunit beta: CpipJ_CPIJ014532.
Links 2-Methyl-1-hydroxybutyl-ThPP + Enzyme N6-(lipoyl)lysine and Thiamin diphosphate + [Dihydrolipoyllysine-residue (2-methylpropanoyl)transferase] S-(2-methylbutanoyl)dihydrolipoyllysine. 2-Methyl-1-hydroxybutyl-ThPP + Enzyme N6-(lipoyl)lysine <=> [Dihydrolipoyllysine-residue (2-methylpropanoyl)transferase] S-(2-methylbutanoyl)dihydrolipoyllysine + Thiamin diphosphate (R07604, EC 1.2.4.4). Catalysed by 2-oxoisovalerate dehydrogenase E1 component subunit alpha: CpipJ_CPIJ011779; 2-oxoisovalerate dehydrogenase E1 component subunit beta: CpipJ_CPIJ014532.
Thiamin diphosphate + 2-Oxoadipate => 4-Carboxy-1-hydroxybutyryl-ThPP. 2-Oxoadipate + Thiamin diphosphate <=> 4-Carboxy-1-hydroxybutyryl-ThPP + CO2 (R13166, EC 1.2.4.-). Catalysed by 2-oxoadipate dehydrogenase E1 component: CpipJ_CPIJ017085.
4-Carboxy-1-hydroxybutyryl-ThPP + Enzyme N6-(lipoyl)lysine <=> [Dihydrolipoyllysine-residue succinyltransferase] S-glutaryldihydrolipoyllysine + Thiamin diphosphate (R13167, EC 1.2.4.-). Catalysed by 2-oxoadipate dehydrogenase E1 component: CpipJ_CPIJ017085.
[Dihydrolipoyllysine-residue succinyltransferase] S-glutaryldihydrolipoyllysine => Enzyme N6-(dihydrolipoyl)lysine + Glutaryl-CoA. Glutaryl-CoA + Enzyme N6-(dihydrolipoyl)lysine <=> CoA + [Dihydrolipoyllysine-residue succinyltransferase] S-glutaryldihydrolipoyllysine (R02571, EC 2.3.1.61). Catalysed by 2-oxoglutarate dehydrogenase E2 component (dihydrolipoamide succinyltransferase): CpipJ_CPIJ004049.
[Dihydrolipoyllysine-residue succinyltransferase] S-succinyldihydrolipoyllysine => Succinyl-CoA + Enzyme N6-(dihydrolipoyl)lysine. Succinyl-CoA + Enzyme N6-(dihydrolipoyl)lysine <=> CoA + [Dihydrolipoyllysine-residue succinyltransferase] S-succinyldihydrolipoyllysine (R02570, EC 2.3.1.61). Catalysed by 2-oxoglutarate dehydrogenase E2 component (dihydrolipoamide succinyltransferase): CpipJ_CPIJ004049.
Lipoyl-AMP => Enzyme N6-(lipoyl)lysine. Lipoyl-AMP + Lipoyl-carrier protein E2 <=> Enzyme N6-(lipoyl)lysine + AMP (R12450). Catalysed by lipoyltransferase 1: CpipJ_CPIJ006031.

Compounds on the reference map, across all species:
CO2; Ammonia; Pyruvate; Acetyl-CoA; 2-Oxoglutarate; Glycine; Thiamin diphosphate; Succinyl-CoA; Tetrahydrofolate; 3-Methyl-2-oxobutanoic acid; 5,10-Methylenetetrahydrofolate; 4-Methyl-2-oxopentanoate; 2-Oxoadipate; Glutaryl-CoA; 2-Methylpropanoyl-CoA; (S)-3-Methyl-2-oxopentanoic acid; [Protein]-S8-aminomethyldihydrolipoyllysine; Octanoyl-CoA; Lipoylprotein; Dihydrolipoate; 3-Methylbutanoyl-CoA; Dihydrolipoylprotein; 2-(alpha-Hydroxyethyl)thiamine diphosphate; 3-Carboxy-1-hydroxypropyl-ThPP; Octanoyl-[acp]; [Dihydrolipoyllysine-residue succinyltransferase] S-glutaryldihydrolipoyllysine; Octanoic acid; Enzyme N6-(lipoyl)lysine; Enzyme N6-(dihydrolipoyl)lysine; 3-Methyl-1-hydroxybutyl-ThPP; [Dihydrolipoyllysine-residue (2-methylpropanoyl)transferase] S-(3-methylbutanoyl)dihydrolipoyllysine; 2-Methyl-1-hydroxypropyl-ThPP; [Dihydrolipoyllysine-residue (2-methylpropanoyl)transferase] S-(2-methylpropanoyl)dihydrolipoyllysine; 2-Methyl-1-hydroxybutyl-ThPP; [Dihydrolipoyllysine-residue (2-methylpropanoyl)transferase] S-(2-methylbutanoyl)dihydrolipoyllysine; (S)-2-Methylbutanoyl-CoA; Lipoyl-AMP; (R)-Lipoate; [Dihydrolipoyllysine-residue succinyltransferase] S-succinyldihydrolipoyllysine; [Dihydrolipoyllysine-residue acetyltransferase] S-acetyldihydrolipoyllysine; [Glycine cleavage system H]-N6-octanoyl-L-lysine; [Lipoyl-carrier protein E2]-N6-octanoyl-L-lysine; Dihydrolipoyl-AMP; 4-Carboxy-1-hydroxybutyryl-ThPP

Modules complete in this genome:
Glycine cleavage system (M00621)
Pyruvate oxidation, pyruvate => acetyl-CoA (M00307)
Lipoic acid biosynthesis, eukaryotes, octanoyl-ACP => dihydrolipoyl-H (M00882)
Lipoic acid biosynthesis, animals and bacteria, octanoyl-ACP => dihydrolipoyl-H => dihydrolipoyl-E2 (M00883)

Related pathways:
Citrate cycle (TCA cycle); Fatty acid biosynthesis; Glycine, serine and threonine metabolism; Valine, leucine and isoleucine degradation; Lysine degradation; Pyruvate metabolism
